Polypeptide chain elongation in Thalassotalea agarivorans

Class: Protein biosynthesis. Proteins placed by automatic annotation (unreviewed entries).

Other members. Genes: efp (SAMN05660429_02495, A0A1I0GLM5)
